Organism: Brevundimonas lenta. Proteins placed by automatic annotation (unreviewed entries).

Sub-pathway: glycine from L-serine
Step 1 of 1: glycine hydroxymethyltransferase (EC 2.1.2.1). Genes: glyA (GGR12_001746, A0A7W6NQ62)
  (6R)-5,10-methylene-5,6,7,8-tetrahydrofolate + glycine + H2O = (6S)-5,6,7,8-tetrahydrofolate + L-serine [RHEA:15481]

Pathway: glycine biosynthesis (amino-acid biosynthesis) in Brevundimonas lenta.
